A KEGG organism pathway
Organism: Cetobacterium somerae (Prokaryotes > Bacteria > Fusobacteriota > Cetobacterium)
Derived from the reference map by orthology, which does not show that the pathway is active here.

## Genes
- MKD34_03320: dihydrofolate reductase [K00287; EC 1.5.1.3]
- MKD34_11230: serine hydroxymethyltransferase [K00600; EC 2.1.2.1]

Name of this pathway: Folate transport and metabolism - Cetobacterium somerae
KEGG pathway csom04981
Class: Organismal Systems > Digestive system
